# Valine, leucine and isoleucine degradation - Phaeobacter piscinae
KEGG pathway ppic00280
Organism: Phaeobacter piscinae (Prokaryotes > Bacteria > Alphaproteobacteria > Phaeobacter)
The steps and any description are KEGG's general ones. This genome's genes are matched to them by orthology.
Class: Metabolism > Amino acid metabolism

## Propanoyl-CoA metabolism, propanoyl-CoA => succinyl-CoA (module M00741, complete in this genome)
(1) Propanoyl-CoA => (S)-Methylmalonyl-CoA. ATP + Propanoyl-CoA + HCO3- <=> ADP + Orthophosphate + (S)-Methylmalonyl-CoA (R01859, EC 6.4.1.3). Catalysed by propionyl-CoA carboxylase alpha subunit: pccA (PhaeoP14_01966); propionyl-CoA carboxylase beta subunit: pccB (PhaeoP14_01971).
(2) (S)-Methylmalonyl-CoA <=> (R)-Methylmalonyl-CoA. (R)-Methylmalonyl-CoA <=> (S)-Methylmalonyl-CoA (R02765, EC 5.1.99.1). Catalysed by methylmalonyl-CoA/ethylmalonyl-CoA epimerase: PhaeoP14_02234.
(3) (R)-Methylmalonyl-CoA <=> Succinyl-CoA (R00833, EC 5.4.99.2). Catalysed by methylmalonyl-CoA mutase: bhbA (PhaeoP14_01962).

## Leucine degradation, leucine => acetoacetate + acetyl-CoA (module M00036, partly present)
(1) L-Leucine <=> 4-Methyl-2-oxopentanoate. L-Leucine + 2-Oxoglutarate <=> 4-Methyl-2-oxopentanoate + L-Glutamate (R01090, EC 2.6.1.42). Catalysed by branched-chain amino acid aminotransferase: PhaeoP14_00319, ilvE (PhaeoP14_03218), PhaeoP14_03305.
(2) 4-Methyl-2-oxopentanoate + Enzyme N6-(lipoyl)lysine => [Dihydrolipoyllysine-residue (2-methylpropanoyl)transferase] S-(3-methylbutanoyl)dihydrolipoyllysine. 4-Methyl-2-oxopentanoate + Thiamin diphosphate <=> 3-Methyl-1-hydroxybutyl-ThPP + CO2 (R07601, EC 1.2.4.4). Catalysed by 2-oxoisovalerate dehydrogenase E1 component: PhaeoP14_03162. Then: 3-Methyl-1-hydroxybutyl-ThPP + Enzyme N6-(lipoyl)lysine <=> [Dihydrolipoyllysine-residue (2-methylpropanoyl)transferase] S-(3-methylbutanoyl)dihydrolipoyllysine + Thiamin diphosphate (R07602, EC 1.2.4.4). Catalysed by 2-oxoisovalerate dehydrogenase E1 component: PhaeoP14_03162.
(3) [Dihydrolipoyllysine-residue (2-methylpropanoyl)transferase] S-(3-methylbutanoyl)dihydrolipoyllysine => 3-Methylbutanoyl-CoA + Enzyme N6-(dihydrolipoyl)lysine. Reaction R04097. No gene is listed for this step.
(4) Enzyme N6-(dihydrolipoyl)lysine => Enzyme N6-(lipoyl)lysine. Enzyme N6-(dihydrolipoyl)lysine + NAD+ <=> Enzyme N6-(lipoyl)lysine + NADH + H+ (R07618, EC 1.8.1.4). Catalysed by dihydrolipoyl dehydrogenase: lpd2 (PhaeoP14_00275), lpdA2 (PhaeoP14_01637), lpdA (PhaeoP14_03797).
(5) From the product of step 3: 3-Methylbutanoyl-CoA => 3-Methylcrotonyl-CoA. 3-Methylbutanoyl-CoA + FAD <=> 3-Methylcrotonyl-CoA + FADH2 (R04095, EC 1.3.8.4, 1.3.8.7). Catalysed by acyl-CoA dehydrogenase: PhaeoP14_00481, PhaeoP14_01125, acdA3 (PhaeoP14_03229); isovaleryl-CoA dehydrogenase: PhaeoP14_00947.
(6) 3-Methylcrotonyl-CoA => 3-Methylglutaconyl-CoA. ATP + 3-Methylcrotonyl-CoA + HCO3- <=> ADP + Orthophosphate + 3-Methylglutaconyl-CoA (R04138, EC 6.4.1.4). Catalysed by 3-methylcrotonyl-CoA carboxylase alpha subunit: PhaeoP14_00951; 3-methylcrotonyl-CoA carboxylase beta subunit: PhaeoP14_00950.
(7) 3-Methylglutaconyl-CoA <=> (S)-3-Hydroxy-3-methylglutaryl-CoA. (S)-3-Hydroxy-3-methylglutaryl-CoA <=> 3-Methylglutaconyl-CoA + H2O (R02085, EC 4.2.1.18). Catalysed by methylglutaconyl-CoA hydratase: PhaeoP14_00953.
(8) (S)-3-Hydroxy-3-methylglutaryl-CoA => Acetoacetate. (S)-3-Hydroxy-3-methylglutaryl-CoA <=> Acetyl-CoA + Acetoacetate (R01360, EC 4.1.3.4). Catalysed by hydroxymethylglutaryl-CoA lyase: PhaeoP14_00952.

## Further reactions
L-Leucine <=> 4-Methyl-2-oxopentanoate. L-Leucine + H2O + NAD+ <=> 4-Methyl-2-oxopentanoate + Ammonia + NADH + H+ (R01088, EC 1.4.1.9). Catalysed by leucine dehydrogenase: ldh (PhaeoP14_01857).
3-Methyl-2-oxobutanoic acid + Thiamin diphosphate => 2-Methyl-1-hydroxypropyl-ThPP. 3-Methyl-2-oxobutanoic acid + Thiamin diphosphate <=> 2-Methyl-1-hydroxypropyl-ThPP + CO2 (R07599, EC 1.2.4.4). Catalysed by 2-oxoisovalerate dehydrogenase E1 component: PhaeoP14_03162.
2-Methyl-1-hydroxypropyl-ThPP + Enzyme N6-(lipoyl)lysine <=> [Dihydrolipoyllysine-residue (2-methylpropanoyl)transferase] S-(2-methylpropanoyl)dihydrolipoyllysine + Thiamin diphosphate (R07600, EC 1.2.4.4). Catalysed by 2-oxoisovalerate dehydrogenase E1 component: PhaeoP14_03162.
(S)-3-Methyl-2-oxopentanoic acid + Thiamin diphosphate => 2-Methyl-1-hydroxybutyl-ThPP. (S)-3-Methyl-2-oxopentanoic acid + Thiamin diphosphate <=> 2-Methyl-1-hydroxybutyl-ThPP + CO2 (R07603, EC 1.2.4.4). Catalysed by 2-oxoisovalerate dehydrogenase E1 component: PhaeoP14_03162.
Enzyme N6-(lipoyl)lysine + 2-Methyl-1-hydroxybutyl-ThPP => [Dihydrolipoyllysine-residue (2-methylpropanoyl)transferase] S-(2-methylbutanoyl)dihydrolipoyllysine + Thiamin diphosphate. 2-Methyl-1-hydroxybutyl-ThPP + Enzyme N6-(lipoyl)lysine <=> [Dihydrolipoyllysine-residue (2-methylpropanoyl)transferase] S-(2-methylbutanoyl)dihydrolipoyllysine + Thiamin diphosphate (R07604, EC 1.2.4.4). Catalysed by 2-oxoisovalerate dehydrogenase E1 component: PhaeoP14_03162.
(S)-2-Methylbutanoyl-CoA => 2-Methylbut-2-enoyl-CoA. (S)-2-Methylbutanoyl-CoA + Acceptor <=> 2-Methylbut-2-enoyl-CoA + Reduced acceptor (R03172, EC 1.3.8.7). Catalysed by acyl-CoA dehydrogenase: PhaeoP14_00481, PhaeoP14_01125, acdA3.
2-Methylbut-2-enoyl-CoA => (2S,3S)-3-Hydroxy-2-methylbutanoyl-CoA. (2S,3S)-3-Hydroxy-2-methylbutanoyl-CoA <=> 2-Methylbut-2-enoyl-CoA + H2O (R04204, EC 4.2.1.17). Catalysed by 3-hydroxyacyl-CoA dehydrogenase / enoyl-CoA hydratase / 3-hydroxybutyryl-CoA epimerase: fadJ (PhaeoP14_01122).
(2S,3S)-3-Hydroxy-2-methylbutanoyl-CoA <=> 2-Methylacetoacetyl-CoA. (2S,3S)-3-Hydroxy-2-methylbutanoyl-CoA + NAD+ <=> 2-Methylacetoacetyl-CoA + NADH + H+ (R04203, EC 1.1.1.35). Catalysed by 3-hydroxyacyl-CoA dehydrogenase / enoyl-CoA hydratase / 3-hydroxybutyryl-CoA epimerase: fadJ.
2-Methylacetoacetyl-CoA => Propanoyl-CoA + Acetyl-CoA. Propanoyl-CoA + Acetyl-CoA <=> CoA + 2-Methylacetoacetyl-CoA (R00927, EC 2.3.1.16). Catalysed by acetyl-CoA acyltransferase: fadA1 (PhaeoP14_00329).
Acetyl-CoA <=> Acetoacetyl-CoA. 2 Acetyl-CoA <=> CoA + Acetoacetyl-CoA (R00238, EC 2.3.1.16, 2.3.1.9). Catalysed by acetyl-CoA C-acetyltransferase: phaA (PhaeoP14_00260), fadA2 (PhaeoP14_01123), PhaeoP14_03116, PhaeoP14_03242; acetyl-CoA acyltransferase: fadA1.
2-Methylpropanoyl-CoA => 2-Methylprop-2-enoyl-CoA. 2-Methylpropanoyl-CoA + Acceptor <=> 2-Methylprop-2-enoyl-CoA + Reduced acceptor (R02661, EC 1.3.8.7). Catalysed by acyl-CoA dehydrogenase: PhaeoP14_00481, PhaeoP14_01125, acdA3.
2-Methylprop-2-enoyl-CoA => (S)-3-Hydroxyisobutyryl-CoA. 2-Methylprop-2-enoyl-CoA + H2O <=> (S)-3-Hydroxyisobutyryl-CoA (R04224, EC 4.2.1.17). Catalysed by 3-hydroxyacyl-CoA dehydrogenase / enoyl-CoA hydratase / 3-hydroxybutyryl-CoA epimerase: fadJ.
(S)-3-Hydroxyisobutyrate <=> (S)-Methylmalonate semialdehyde. (S)-3-Hydroxyisobutyrate + NAD+ <=> (S)-Methylmalonate semialdehyde + NADH + H+ (R05066, EC 1.1.1.31). Catalysed by 3-hydroxyisobutyrate dehydrogenase: PhaeoP14_00638, mmsB (PhaeoP14_01634).
(S)-Methylmalonate semialdehyde => Methylmalonate. (S)-Methylmalonate semialdehyde + NAD+ + H2O <=> Methylmalonate + NADH + H+ (R03869, EC 1.2.1.3). Catalysed by aldehyde dehydrogenase (NAD+): PhaeoP14_00036, PhaeoP14_03080, PhaeoP14_03101, betB (PhaeoP14_03484), PhaeoP14_03605, PhaeoP14_03820.
Methylmalonate => (R)-Methylmalonyl-CoA. Methylmalonate + CoA + ATP <=> (R)-Methylmalonyl-CoA + AMP + Diphosphate (R03383, EC 6.2.1.-). Catalysed by malonyl-CoA/methylmalonyl-CoA synthetase: PhaeoP14_03214.
3-Methylcrotonyl-CoA <=> 3-Hydroxyisovaleryl-CoA. 3-Hydroxyisovaleryl-CoA <=> 3-Methylcrotonyl-CoA + H2O (R04137, EC 4.2.1.17). Catalysed by 3-hydroxyacyl-CoA dehydrogenase / enoyl-CoA hydratase / 3-hydroxybutyryl-CoA epimerase: fadJ.
Acetoacetate <=> Acetoacetyl-CoA. Succinyl-CoA + Acetoacetate <=> Succinate + Acetoacetyl-CoA (R00410, EC 2.8.3.5). Catalysed by 3-oxoacid CoA-transferase subunit A: scoA (PhaeoP14_00543); 3-oxoacid CoA-transferase subunit B: scoB (PhaeoP14_00542).
L-Valine <=> 3-Methyl-2-oxobutanoic acid. L-Valine + 2-Oxoglutarate <=> 3-Methyl-2-oxobutanoic acid + L-Glutamate (R01214, EC 2.6.1.42). Catalysed by branched-chain amino acid aminotransferase: PhaeoP14_00319, ilvE, PhaeoP14_03305.
L-Valine <=> 3-Methyl-2-oxobutanoic acid. L-Valine + H2O + NAD+ <=> 3-Methyl-2-oxobutanoic acid + Ammonia + NADH + H+ (R01434, EC 1.4.1.9). Catalysed by leucine dehydrogenase: ldh.
2-Methyl-3-oxopropanoate => Propanoyl-CoA. 2-Methyl-3-oxopropanoate + CoA + NAD+ <=> Propanoyl-CoA + CO2 + NADH + H+ (R00922, EC 1.2.1.27). Catalysed by malonate-semialdehyde dehydrogenase (acetylating) / methylmalonate-semialdehyde dehydrogenase: mmsA (PhaeoP14_01628).
L-Isoleucine <=> (S)-3-Methyl-2-oxopentanoic acid. L-Isoleucine + 2-Oxoglutarate <=> (S)-3-Methyl-2-oxopentanoic acid + L-Glutamate (R02199, EC 2.6.1.42). Catalysed by branched-chain amino acid aminotransferase: PhaeoP14_00319, ilvE, PhaeoP14_03305.

## Modules complete in this genome
Propanoyl-CoA metabolism, propanoyl-CoA => succinyl-CoA (M00741)
